# Coenzyme metabolism > prenylquinone biosynthesis

Organism: Calamus simplicifolius
Source: MapMan bin assignment (PLAZA 5.0)

Coenzyme metabolism > prenylquinone biosynthesis > 4-hydroxybenzoate biosynthesis (5):
CALSI_Maker00014168, CALSI_Maker00031614, CALSI_Maker00034733, CALSI_Maker00035645, CALSI_Maker00035665

Coenzyme metabolism > prenylquinone biosynthesis > solanesyl diphosphate synthase activities (2):
CALSI_Maker00008367, CALSI_Maker00051058

Coenzyme metabolism > prenylquinone biosynthesis > ubiquinone biosynthesis (4):
CALSI_Maker00049591 CALSI_Maker00023278 CALSI_Maker00035521 CALSI_Maker00044518

Coenzyme metabolism > prenylquinone biosynthesis > plastoquinone biosynthesis (4):
CALSI_Maker00031008, CALSI_Maker00010672, CALSI_Maker00041777, CALSI_Maker00007385

Coenzyme metabolism > prenylquinone biosynthesis > accessory protein activities (3):
CALSI_Maker00030090, CALSI_Maker00046384, CALSI_Maker00048967

Identifier: 7.8
Parent bin: Coenzyme metabolism
Child terms with annotated genes: Coenzyme metabolism > prenylquinone biosynthesis > 4-hydroxybenzoate biosynthesis (5); Coenzyme metabolism > prenylquinone biosynthesis > solanesyl diphosphate synthase activities (2); Coenzyme metabolism > prenylquinone biosynthesis > ubiquinone biosynthesis (4); Coenzyme metabolism > prenylquinone biosynthesis > plastoquinone biosynthesis (4); Coenzyme metabolism > prenylquinone biosynthesis > accessory protein activities (3)
